Pathway: Bacterial secretion system - Simplicispira suum
KEGG pathway simp03070
Organism: Simplicispira suum (Prokaryotes > Bacteria > Betaproteobacteria > Simplicispira)
The steps and any description are KEGG's general ones. This genome's genes are matched to them by orthology.
Class: Environmental Information Processing > Membrane transport

Genes
* C6571_00295: transporter [K12340]
* C6571_06395: transporter [K12340]
* C6571_16995: channel protein TolC [K12340]
* gspD (C6571_04240): type II secretion system protein GspD [K02453]
* gspD (C6571_05000): type II secretion system protein GspD [K02453]
* C6571_04195: general secretion pathway protein
